Phenylpropanoids general biosynthesis in Malus domestica

Organism: Malus domestica. PlantSEED functional roles with their genes and reactions; genes were assigned by protein similarity to curated Arabidopsis enzymes.

Phenylalanine ammonia-lyase (EC 4.3.1.24)
  genes: MDP0000787168, MDP0000272179, MDP0000319806, MDP0000191304, MDP0000273345, MDP0000388769, MDP0000261492, MDP0000139075, MDP0000668828
  L-Phenylalanine <=> NH3 + (E)-Cinnamate
  L-Tyrosine => NH3 + 4-Coumarate
Trans-cinnamate 4-monooxygenase (EC 1.14.13.11)
  genes: MDP0000122273, MDP0000225698, MDP0000229348, MDP0000219895, MDP0000602841
  NADPH + O2 + H+ + (E)-Cinnamate => H2O + NADP + 4-Coumarate
Ferulate-5-hydroxylase (EC 1.14.13.-)
  genes: MDP0000563385, MDP0000750217, MDP0000800322
  NADPH + O2 + H+ + Ferulaldehyde => H2O + NADP + 5-Hydroxyconiferaldehyde
  NADPH + O2 + H+ + Ferulate => H2O + NADP + 5-Hydroxyferulate
Coniferyl-aldehyde dehydrogenase (EC 1.2.1.68)
  genes: MDP0000219155, MDP0000438458, MDP0000123081, MDP0000662387, MDP0000160940, MDP0000610753, MDP0000376347, MDP0000612909, MDP0000212975, MDP0000479176
  H2O + NADP + Sinapaldehyde => NADPH + 2 H+ + Sinapate
  H2O + NAD + Ferulaldehyde <=> NADH + 2 H+ + Ferulate
  H2O + NADP + Ferulaldehyde <=> NADPH + 2 H+ + Ferulate

Class: Cell wall

MetaCyc pathways covered: ferulate and sinapate biosynthesis; trans-cinnamoyl-CoA biosynthesis; phenylpropanoid biosynthesis, initial reactions